Glycerophospholipid metabolism in Arenicella xantha

Class: Membrane lipid metabolism. Proteins placed by automatic annotation (unreviewed entries).

Member: glycerol-3-phosphate dehydrogenase [NAD(P)(+)] (EC 1.1.1.94); glycerol-3-phosphate dehydrogenase (NAD(+)) (EC 1.1.1.8). Genes: gpsA (DFR28_103111, A0A395JHX5)
  sn-glycerol 3-phosphate + NAD(+) = dihydroxyacetone phosphate + NADH + H(+) [RHEA:11092]
  sn-glycerol 3-phosphate + NADP(+) = dihydroxyacetone phosphate + NADPH + H(+) [RHEA:11096]
